EXOC2: predicted functional interactions
Reactome functional interaction network. Organism: Homo sapiens.

EXOC2 has a predicted functional interaction (classifier score) with EXOC3L1 (0.92), EXOC6B (0.92), RHOB (0.92).